Organism: Jejuibacter calystegiae. Proteins placed by automatic annotation (unreviewed entries).

Member: ADP-glyceromanno-heptose 6-epimerase (EC 5.1.3.20). Genes: rfaD (FEM41_06115, A0A4P8YLA3)
  ADP-D-glycero-beta-D-manno-heptose = ADP-L-glycero-beta-D-manno-heptose [RHEA:17577]
Member: D-glycero-beta-D-manno-heptose-7-phosphate kinase (EC 2.7.1.167); D-glycero-beta-D-manno-heptose 1-phosphate adenylyltransferase (EC 2.7.7.70). Genes: hldE (FEM41_01800, A0A4P8YDA5)
  D-glycero-beta-D-manno-heptose 7-phosphate + ATP = D-glycero-beta-D-manno-heptose 1,7-bisphosphate + ADP + H(+) [RHEA:27473]
  D-glycero-beta-D-manno-heptose 1-phosphate + ATP + H(+) = ADP-D-glycero-beta-D-manno-heptose + diphosphate [RHEA:27465]
Member: D-sedoheptulose-7-phosphate isomerase (EC 5.3.1.28). Genes: lpcA (FEM41_10335, A0A4P8YH72)
  2 D-sedoheptulose 7-phosphate = D-glycero-alpha-D-manno-heptose 7-phosphate + D-glycero-beta-D-manno-heptose 7-phosphate [RHEA:27489]
Member: lipid IVA 3-deoxy-D-manno-octulosonic acid transferase (EC 2.4.99.12); (Kdo)-lipid IVA 3-deoxy-D-manno-octulosonic acid transferase (EC 2.4.99.13). Genes: FEM41_06060 (A0A4P8YFA1)
  lipid IVA (E. coli) + CMP-3-deoxy-beta-D-manno-octulosonate = alpha-Kdo-(2->6)-lipid IVA (E. coli) + CMP + H(+) [RHEA:28066]
  alpha-Kdo-(2->6)-lipid IVA (E. coli) + CMP-3-deoxy-beta-D-manno-octulosonate = alpha-Kdo-(2->4)-alpha-Kdo-(2->6)-lipid IVA (E. coli) + CMP + H(+) [RHEA:28062]
Other members. Genes: rfaP (FEM41_06075, A0A4P8YI43)

Pathway: LPS core biosynthesis (bacterial outer membrane biogenesis) in Jejuibacter calystegiae.
